Pathway: Oxidative phosphorylation - Tessaracoccus palaemonis
KEGG pathway tej00190
Organism: Tessaracoccus palaemonis (Prokaryotes > Bacteria > Actinomycetota > Tessaracoccus)
Projected from a reference pathway through KEGG orthologs, so not all of it need apply to this organism.
Only part of this genome's gene assignments is listed here.
Class: Metabolism > Energy metabolism

## Reactions
* Succinate + Quinone => Fumarate + Hydroquinone. Quinone + Succinate <=> Hydroquinone + Fumarate (R02164, EC 1.3.5.1). Catalysed by succinate dehydrogenase flavoprotein subunit: KDB89_05080; succinate dehydrogenase iron-sulfur subunit: KDB89_05085; succinate dehydrogenase cytochrome b subunit: KDB89_05075.
* Ubiquinone + NADH + H+ => Ubiquinol + NAD+. Ubiquinone + NADH + H+ + 4 H+ <=> Ubiquinol + NAD+ + 4 H+ (R11945, EC 7.1.1.2). Catalysed by NADH-quinone oxidoreductase subunit A: KDB89_10730; NADH-quinone oxidoreductase subunit B: KDB89_10615, KDB89_10725; NADH-quinone oxidoreductase subunit C: KDB89_10720; NADH-quinone oxidoreductase subunit D: KDB89_10715, KDB89_11785; NADH-quinone oxidoreductase subunit E: nuoE (KDB89_10710); NADH-quinone oxidoreductase subunit F: nuoF (KDB89_10705); NADH-quinone oxidoreductase subunit G: KDB89_10700; NADH-quinone oxidoreductase subunit H: nuoH (KDB89_10695); NADH-quinone oxidoreductase subunit I: KDB89_10605, nuoI (KDB89_10690); NADH-quinone oxidoreductase subunit J: KDB89_10685; NADH-quinone oxidoreductase subunit K: nuoK (KDB89_10680); NADH-quinone oxidoreductase subunit L: nuoL (KDB89_10675); NADH-quinone oxidoreductase subunit M: KDB89_10670; NADH-quinone oxidoreductase subunit N: nuoN (KDB89_10665).

## Other genes on the map
* KDB89_12815: cytochrome ubiquinol oxidase subunit I [K00425; EC 7.1.1.7]
* cydB (KDB89_12820): cytochrome d ubiquinol oxidase subunit II [K00426; EC 7.1.1.7]
* KDB89_11550: RNA degradosome polyphosphate kinase [K00937; EC 2.7.4.1]
* KDB89_11845: inorganic diphosphatase [K01507; EC 3.6.1.1]
* atpB (KDB89_06340): F-type H+-transporting ATPase subunit a [K02108]
* KDB89_06350: F0F1 ATP synthase subunit B [K02109]
* atpE (KDB89_06345): F-type H+-transporting ATPase subunit c [K02110]
* atpA (KDB89_06360): F0F1 ATP synthase subunit alpha [K02111; EC 7.1.2.2, 7.2.2.1]
* atpD (KDB89_06370): F0F1 ATP synthase subunit beta [K02112; EC 7.1.2.2, 7.2.2.1]
* KDB89_09300: heme o synthase [K02257; EC 2.5.1.141]
* KDB89_09245: COX15/CtaA family protein [K02259; EC 1.17.99.9]
* ctaD (KDB89_09785): cytochrome c oxidase subunit I [K02274; EC 7.1.1.9]
* coxB (KDB89_09790): cytochrome c oxidase subunit II [K02275; EC 7.1.1.9]
* KDB89_09740: heme-copper oxidase subunit III [K02276; EC 7.1.1.9]
* KDB89_01690: NAD(P)/FAD-dependent oxidoreductase [K03885; EC 1.6.5.9]
* KDB89_09745: c-type cytochrome [K03889; EC 7.1.1.8]
* KDB89_09750: Rieske (2Fe-2S) protein [K03890; EC 7.1.1.8]
* KDB89_09755: cytochrome b N-terminal domain-containing protein [K03891; EC 7.1.1.8]
* ppk2 (KDB89_11480): polyphosphate kinase 2 [K22468; EC 2.7.4.34]
* KDB89_09780: cytochrome c oxidase subunit 4 [K27109; EC 7.1.1.9]

## Modules complete in this genome
* NADH:quinone oxidoreductase, prokaryotes (M00144)
* Cytochrome bc1 complex respiratory unit (M00151)
* Cytochrome c oxidase, prokaryotes (M00155)
* F-type ATPase, prokaryotes and chloroplasts (M00157)
